Pantothenate/CoA biosynthesis in Marinicauda algicola RMAR8-3

Genome GCF_017161425.1 (Alphaproteobacteria); 7 of 13 orthologous groups present.

- PanB, Ketopantoate hydroxymethyltransferase (COG0413; EC 2.1.2.11): JW792_RS04520 (WP_135996973.1, 275 aa)
- PanD, Aspartate 1-decarboxylase (COG0853; EC 4.1.1.11): JW792_RS02075 (WP_135994313.1, 121 aa)
- GadA, Aspartate 1-decarboxylase (COG0076; EC 4.1.1.11): JW792_RS00175 (WP_158291521.1, 587 aa), JW792_RS12190 (WP_192900969.1, 473 aa)
- PanC, Pantothenate synthetase (pantoate--beta-alanine ligase, AMP-forming) (COG0414; EC 6.3.2.1): JW792_RS05685 (WP_241095075.1, 277 aa)
- CoaBC, Phosphopantothenoylcysteine synthetase (COG0452; EC 4.1.1.36;EC 6.3.2.5): JW792_RS16990 (WP_241094956.1, 221 aa), JW792_RS16995 (WP_241094957.1, 180 aa)
- CoaD, Phosphopantetheine adenylyltransferase (COG0669; EC 2.7.7.3): JW792_RS02890 (WP_135994168.1, 164 aa)
- CoaE, Dephospho-CoA kinase (COG0237; EC 2.7.1.24): JW792_RS12285 (WP_135995561.1, 198 aa)
Not found in this genome: PanE (COG1893), aPPS (COG1701), CoaA (COG1072), PanK (COG5146), PoK (COG1829), CAB4 (COG1019)
